One subsystem of EMBL GEMs Gordonia shandongensis DSM 45094, a genome-scale metabolic model of Gordonia shandongensis DSM 45094: 4 reactions and 1 gene.
The model file names no subsystems; reactions are grouped by the subsystem or pathway that their identifiers have in BiGG, VMH, KEGG or MetaCyc, so a group may be only a fragment of its pathway.

- Farnesyl diphosphate + 7 Isopentenyl diphosphate => 7 Diphosphate + (E,E,E,E,E,E,E,Z,Z) Decaprenyl diphosphate in the cytosol. DCPDPS, no gene assigned.
- Isopentenyl diphosphate + (E,E,E,E,E,E,E,Z,Z) Decaprenyl diphosphate => Diphosphate + Undecaprenyl diphosphate in the cytosol. UDPDPS2, encoded by WP_026919279.1.
- Farnesyl diphosphate + 7 Isopentenyl diphosphate => 7 Diphosphate + All trans Decaprenyl diphosphate in the cytosol. Decaprenyl synthase (EC 2.5.1.91), no gene assigned.
- Isopentenyl diphosphate + All trans Decaprenyl diphosphate => Diphosphate + Undecaprenyl diphosphate in the cytosol. Undecaprenyl-diphosphate synthase, encoded by WP_026919279.1.

Subsystem: Polyprenyl Metabolism